Organism: Flavobacterium urumqiense. Proteins placed by automatic annotation (unreviewed entries).

Sub-pathway: menaquinol from 1,4-dihydroxy-2-naphthoate
Step 1 of 2: 1,4-dihydroxy-2-naphthoate polyprenyltransferase (EC 2.5.1.74). Genes: menA (SAMN04488130_10894, A0A1H5YND7)
  an all-trans-polyprenyl diphosphate + 1,4-dihydroxy-2-naphthoate + H(+) = a 2-demethylmenaquinol + CO2 + diphosphate [RHEA:26478]
Step 2 of 2: demethylmenaquinone methyltransferase (EC 2.1.1.163). Genes: menG (SAMN04488130_10195, A0A1H5S045)
  a 2-demethylmenaquinol + S-adenosyl-L-methionine = a menaquinol + S-adenosyl-L-homocysteine + H(+) [RHEA:42640]

Not placed at a step:
Member: 2-succinyl-5-enolpyruvyl-6-hydroxy-3-cyclohexene-1-carboxylic-acid synthase (EC 2.2.1.9). Genes: menD (SAMN04488130_10888, A0A1H5YQ31)
  isochorismate + 2-oxoglutarate + H(+) = 5-enolpyruvoyl-6-hydroxy-2-succinyl-cyclohex-3-ene-1-carboxylate + CO2 [RHEA:25593]
Member: 1,4-dihydroxy-2-naphthoyl-CoA synthase (EC 4.1.3.36). Genes: menB (SAMN04488130_10891, A0A1H5YND1)
  2-succinylbenzoyl-CoA + H(+) = 1,4-dihydroxy-2-naphthoyl-CoA + H2O [RHEA:26562]

Pathway: menaquinone biosynthesis (quinol/quinone metabolism) in Flavobacterium urumqiense.
